Dimethylallyl diphosphate biosynthesis in Thalassovita mangrovi

Class: Isoprenoid biosynthesis. Proteins placed by automatic annotation (unreviewed entries).

Sub-pathway: dimethylallyl diphosphate from (2E)-4-hydroxy-3-methylbutenyl diphosphate
Step 1 of 1: 4-hydroxy-3-methylbut-2-enyl diphosphate reductase (EC 1.17.7.4). Genes: ispH (GR167_15690, A0A6L8LTL7)
  isopentenyl diphosphate + 2 oxidized [2Fe-2S]-[ferredoxin] + H2O = (2E)-4-hydroxy-3-methylbut-2-enyl diphosphate + 2 reduced [2Fe-2S]-[ferredoxin] + 2 H(+) [RHEA:24488]
  dimethylallyl diphosphate + 2 oxidized [2Fe-2S]-[ferredoxin] + H2O = (2E)-4-hydroxy-3-methylbut-2-enyl diphosphate + 2 reduced [2Fe-2S]-[ferredoxin] + 2 H(+) [RHEA:24825]
